DTTP biosynthesis in Pseudomonas caspiana

Class: Pyrimidine metabolism. Proteins placed by automatic annotation (unreviewed entries).

Member: thymidylate synthase (EC 2.1.1.45). Genes: thyA (AUC60_08895, A0A1Y3P3E6)
  dUMP + (6R)-5,10-methylene-5,6,7,8-tetrahydrofolate = 7,8-dihydrofolate + dTMP [RHEA:12104]
